A KEGG organism pathway
Organism: Halostagnicola larsenii (Prokaryotes > Archaea > Methanobacteriota > Halostagnicola)
Genes are placed on KEGG's reference pathway by orthology. The organism may not use every step.

Reaction sequence 1:
(1) UDP => dUDP. dUDP + Thioredoxin disulfide + H2O <=> Thioredoxin + UDP (R02018, EC 1.17.4.1). Catalysed by ribonucleoside-diphosphate reductase alpha chain: HALLA_14635; ribonucleoside-diphosphate reductase beta chain: HALLA_01430.
(2) dUDP <=> dUTP. ATP + dUDP <=> ADP + dUTP (R02331, EC 2.7.4.6). Catalysed by nucleoside-diphosphate kinase: HALLA_13975.
(3) dUTP => dUMP. dUTP + H2O <=> dUMP + Diphosphate (R02100, EC 3.6.1.23). Catalysed by dUTP diphosphatase: HALLA_16400.
(4) dUMP => dTMP. dUMP + 5,10-Methylenetetrahydrofolate <=> Dihydrofolate + dTMP (R02101, EC 2.1.1.45). Catalysed by thymidylate synthase: HALLA_11330.
(5) dTMP => dTDP. ATP + dTMP <=> ADP + dTDP (R02094, EC 2.7.4.9). Catalysed by dTMP kinase: HALLA_06805.
(6) dTDP <=> dTTP. ATP + dTDP <=> ADP + dTTP (R02093, EC 2.7.4.6). Catalysed by nucleoside-diphosphate kinase: HALLA_13975.

Reaction sequence 2:
(1) UMP <=> UDP. ATP + UMP <=> ADP + UDP (R00158, EC 2.7.4.22). Catalysed by uridylate kinase: HALLA_17830.
(2) UDP <=> UTP. ATP + UDP <=> ADP + UTP (R00156, EC 2.7.4.6). Catalysed by nucleoside-diphosphate kinase: HALLA_13975.
(3) UTP => CTP. ATP + UTP + Ammonia <=> ADP + Orthophosphate + CTP (R00571, EC 6.3.4.2). Catalysed by CTP synthase: pyrG (HALLA_08760). Alternatively: ATP + UTP + L-Glutamine + H2O <=> ADP + Orthophosphate + CTP + L-Glutamate (R00573, EC 6.3.4.2). Catalysed by CTP synthase: pyrG.
(4) CTP <=> CDP. ATP + CDP <=> ADP + CTP (R00570, EC 2.7.4.6). Catalysed by nucleoside-diphosphate kinase: HALLA_13975.

Reaction sequence 3:
(1) ADP => dADP. dADP + Thioredoxin disulfide + H2O <=> Thioredoxin + ADP (R02017, EC 1.17.4.1). Catalysed by ribonucleoside-diphosphate reductase alpha chain: HALLA_14635; ribonucleoside-diphosphate reductase beta chain: HALLA_01430.
(2) dADP => dATP. ATP + dADP <=> ADP + dATP (R01137, EC 2.7.4.6). Catalysed by nucleoside-diphosphate kinase: HALLA_13975.
(3) New starting compound: GDP => dGDP. dGDP + Thioredoxin disulfide + H2O <=> GDP + Thioredoxin (R02019, EC 1.17.4.1). Catalysed by ribonucleoside-diphosphate reductase alpha chain: HALLA_14635; ribonucleoside-diphosphate reductase beta chain: HALLA_01430.
(4) dGDP => dGTP. ATP + dGDP <=> ADP + dGTP (R01857, EC 2.7.4.6). Catalysed by nucleoside-diphosphate kinase: HALLA_13975.
(5) New starting compound: CDP => dCDP. dCDP + Thioredoxin disulfide + H2O <=> Thioredoxin + CDP (R02024, EC 1.17.4.1). Catalysed by ribonucleoside-diphosphate reductase alpha chain: HALLA_14635; ribonucleoside-diphosphate reductase beta chain: HALLA_01430.
(6) dCDP <=> dCTP. ATP + dCDP <=> ADP + dCTP (R02326, EC 2.7.4.6). Catalysed by nucleoside-diphosphate kinase: HALLA_13975.
(7) New starting compound: UDP => dUDP. Reaction R02018 (HALLA_14635, HALLA_01430), as in step 1 of reaction sequence 1.
(8) dUDP <=> dUTP. Reaction R02331 (HALLA_13975), as in step 2 of reaction sequence 1.

Reaction sequence 4 (genes listed for only part of it):
(1) L-Glutamine => Carbamoyl phosphate. 2 ATP + L-Glutamine + HCO3- + H2O <=> 2 ADP + Orthophosphate + L-Glutamate + Carbamoyl phosphate (R00575, EC 6.3.5.5). Catalysed by carbamoyl-phosphate synthase large subunit: HALLA_16280; carbamoyl-phosphate synthase small subunit: HALLA_08485.
(2) Carbamoyl phosphate => N-Carbamoyl-L-aspartate. Carbamoyl phosphate + L-Aspartate <=> Orthophosphate + N-Carbamoyl-L-aspartate (R01397, EC 2.1.3.2). Catalysed by aspartate carbamoyltransferase catalytic subunit: HALLA_11120; aspartate carbamoyltransferase regulatory subunit: HALLA_11115.
(3) N-Carbamoyl-L-aspartate <=> (S)-Dihydroorotate. Reaction R01993. No gene is listed for this step.
(4) (S)-Dihydroorotate <=> Orotate. (S)-Dihydroorotate + Quinone <=> Orotate + Hydroquinone (R01868, EC 1.3.5.2). Catalysed by dihydroorotate dehydrogenase: HALLA_20035.
(5) Orotate + 5-Phospho-alpha-D-ribose 1-diphosphate <=> Orotidine 5'-phosphate. Orotidine 5'-phosphate + Diphosphate <=> Orotate + 5-Phospho-alpha-D-ribose 1-diphosphate (R01870, EC 2.4.2.10). Catalysed by orotate phosphoribosyltransferase: HALLA_07365.
(6) Orotidine 5'-phosphate => UMP. Orotidine 5'-phosphate <=> UMP + CO2 (R00965, EC 4.1.1.23). Catalysed by orotidine-5'-phosphate decarboxylase: HALLA_14485.

Reaction sequence 5 (genes listed for only part of it):
(1) Uracil <=> 5,6-Dihydrouracil. Reaction R00978 or R00977. No gene is listed for this step.
(2) 5,6-Dihydrouracil <=> 3-Ureidopropionate. 5,6-Dihydrouracil + H2O <=> 3-Ureidopropionate (R02269, EC 3.5.2.2). Catalysed by dihydropyrimidinase: HALLA_02285, HALLA_02380.
(3) 3-Ureidopropionate => beta-Alanine. 3-Ureidopropionate + H2O <=> beta-Alanine + CO2 + Ammonia (R00905, EC 3.5.1.6). Catalysed by beta-ureidopropionase / N-carbamoyl-L-amino-acid hydrolase: HALLA_02290.
(4) New starting compound: Thymine <=> (R)-5,6-Dihydrothymine. Reaction R01415 or R11026. No gene is listed for this step.
(5) (R)-5,6-Dihydrothymine <=> (R)-3-Ureidoisobutyrate. (R)-5,6-Dihydrothymine + H2O <=> (R)-3-Ureidoisobutyrate (R03055, EC 3.5.2.2). Catalysed by dihydropyrimidinase: HALLA_02285, HALLA_02380.
(6) (R)-3-Ureidoisobutyrate => (R)-3-Amino-2-methylpropanoate. (R)-3-Ureidoisobutyrate + H2O <=> (R)-3-Amino-2-methylpropanoate + CO2 + Ammonia (R04666, EC 3.5.1.6). Catalysed by beta-ureidopropionase / N-carbamoyl-L-amino-acid hydrolase: HALLA_02290.

Further reactions:
Uracil => UMP. UMP + Diphosphate <=> Uracil + 5-Phospho-alpha-D-ribose 1-diphosphate (R00966, EC 2.4.2.9). Catalysed by uracil phosphoribosyltransferase: HALLA_19695.
UMP => Uridine. UMP + H2O <=> Uridine + Orthophosphate (R00963, EC 3.1.3.5, 3.1.3.-). Catalysed by 5'/3'-nucleotidase: HALLA_09235; pyrimidine 5'-nucleotidase: HALLA_07815.
Uridine => UMP. ATP + Uridine <=> ADP + UMP (R00964, EC 2.7.1.48). Catalysed by uridine kinase: HALLA_20290.
Uridine => UMP. UTP + Uridine <=> UDP + UMP (R00967). Catalysed by uridine kinase: HALLA_20290.
Uridine => UMP. GTP + Uridine <=> GDP + UMP (R00968, EC 2.7.1.48). Catalysed by uridine kinase: HALLA_20290.
Uridine => UMP. ITP + Uridine <=> IDP + UMP (R00970). Catalysed by uridine kinase: HALLA_20290.
Uridine <=> Uracil. Uridine + Orthophosphate <=> Uracil + alpha-D-Ribose 1-phosphate (R01876, EC 2.4.2.3). Catalysed by uridine phosphorylase: HALLA_15340.
Uridine => UMP. dGTP + Uridine <=> dGDP + UMP (R01880). Catalysed by uridine kinase: HALLA_20290.
Uridine => UMP. dTTP + Uridine <=> dTDP + UMP (R02097). Catalysed by uridine kinase: HALLA_20290.
Uridine => UMP. dCTP + Uridine <=> dCDP + UMP (R02327). Catalysed by uridine kinase: HALLA_20290.
Uridine => UMP. dUTP + Uridine <=> dUDP + UMP (R02332). Catalysed by uridine kinase: HALLA_20290.
dUMP => dUDP. ATP + dUMP <=> ADP + dUDP (R02098, EC 2.7.4.9). Catalysed by dTMP kinase: HALLA_06805.
dUMP => Deoxyuridine. dUMP + H2O <=> Deoxyuridine + Orthophosphate (R02102, EC 3.1.3.5, 3.1.3.-). Catalysed by 5'/3'-nucleotidase: HALLA_09235; pyrimidine 5'-nucleotidase: HALLA_07815.
Deoxyuridine => dUMP. ATP + Deoxyuridine <=> ADP + dUMP (R02099, EC 2.7.1.21). Catalysed by thymidine kinase: HALLA_13690.
Deoxyuridine <=> Uracil. Deoxyuridine + Orthophosphate <=> Uracil + 2-Deoxy-D-ribose 1-phosphate (R02484, EC 2.4.2.3). Catalysed by uridine phosphorylase: HALLA_15340.
dTMP => Thymidine. dTMP + H2O <=> Thymidine + Orthophosphate (R01569, EC 3.1.3.5, 3.1.3.-). Catalysed by 5'/3'-nucleotidase: HALLA_09235; pyrimidine 5'-nucleotidase: HALLA_07815.
Thymidine => dTMP. ATP + Thymidine <=> ADP + dTMP (R01567, EC 2.7.1.21). Catalysed by thymidine kinase: HALLA_13690.
Cytosine => Uracil. Cytosine + H2O <=> Uracil + Ammonia (R00974, EC 3.5.4.1). Catalysed by cytosine/creatinine deaminase: HALLA_02350.
Cytidine => CMP. ATP + Cytidine <=> ADP + CMP (R00513, EC 2.7.1.48). Catalysed by uridine kinase: HALLA_20290.
CMP => Cytidine. CMP + H2O <=> Cytidine + Orthophosphate (R00511, EC 3.1.3.5, 3.1.3.-). Catalysed by 5'/3'-nucleotidase: HALLA_09235; pyrimidine 5'-nucleotidase: HALLA_07815.
Cytidine => CMP. UTP + Cytidine <=> UDP + CMP (R00516). Catalysed by uridine kinase: HALLA_20290.
CMP <=> CDP. ATP + CMP <=> ADP + CDP (R00512, EC 2.7.4.25). Catalysed by CMP/dCMP kinase: HALLA_15710.
dCMP => Deoxycytidine. dCMP + H2O <=> Deoxycytidine + Orthophosphate (R01664, EC 3.1.3.5, 3.1.3.-). Catalysed by 5'/3'-nucleotidase: HALLA_09235; pyrimidine 5'-nucleotidase: HALLA_07815.
dCMP <=> dCDP. ATP + dCMP <=> ADP + dCDP (R01665, EC 2.7.4.25). Catalysed by CMP/dCMP kinase: HALLA_15710.
2'-Deoxy-5-hydroxymethylcytidine-5'-diphosphate => 2'-Deoxy-5-hydroxymethylcytidine-5'-triphosphate. 2'-Deoxy-5-hydroxymethylcytidine-5'-diphosphate + ATP <=> 2'-Deoxy-5-hydroxymethylcytidine-5'-triphosphate + ADP (R00139, EC 2.7.4.6). Catalysed by nucleoside-diphosphate kinase: HALLA_13975.
Deoxycytidine => Deoxyuridine. Deoxycytidine + H2O <=> Deoxyuridine + Ammonia (R02485, EC 3.5.4.5). Catalysed by cytidine deaminase: HALLA_15325.
dCTP => dUTP. dCTP + H2O <=> dUTP + Ammonia (R02325, EC 3.5.4.13). Catalysed by dCTP deaminase: HALLA_10230.
Cytidine => CMP. GTP + Cytidine <=> GDP + CMP (R00517, EC 2.7.1.48). Catalysed by uridine kinase: HALLA_20290.
Cytidine => CMP. dATP + Cytidine <=> dADP + CMP (R01548). Catalysed by uridine kinase: HALLA_20290.
Cytidine => Uridine. Cytidine + H2O <=> Uridine + Ammonia (R01878, EC 3.5.4.5). Catalysed by cytidine deaminase: HALLA_15325.
Cytidine => CMP. dGTP + Cytidine <=> dGDP + CMP (R02091). Catalysed by uridine kinase: HALLA_20290.
Cytidine => CMP. dCTP + Cytidine <=> dCDP + CMP (R02371). Catalysed by uridine kinase: HALLA_20290.
Cytidine => CMP. dUTP + Cytidine <=> dUDP + CMP (R02372). Catalysed by uridine kinase: HALLA_20290.
5-Methylcytosine => Thymine. 5-Methylcytosine + H2O <=> Thymine + Ammonia (R01411, EC 3.5.4.1). Catalysed by cytosine/creatinine deaminase: HALLA_02350.
3'-UMP => Uridine. 3'-UMP + H2O <=> Uridine + Orthophosphate (R01877, EC 3.1.3.6). Catalysed by 5'/3'-nucleotidase: HALLA_09235.
3'-CMP => Cytidine. 3'-CMP + H2O <=> Cytidine + Orthophosphate (R02370, EC 3.1.3.6). Catalysed by 5'/3'-nucleotidase: HALLA_09235.

The pathway described above: Pyrimidine metabolism - Halostagnicola larsenii
KEGG pathway hlr00240
Class: Metabolism > Nucleotide metabolism

Modules complete in this genome:
Pyrimidine ribonucleotide biosynthesis, UMP => UDP/UTP,CDP/CTP (M00052)
Deoxyribonucleotide biosynthesis, ADP/GDP/CDP/UDP => dATP/dGTP/dCTP/dUTP (M00053)
Pyrimidine deoxyribonucleotide biosynthesis, UDP => dTTP (M00938)
